One subsystem of Path2Models BMID000000141184, a genome-scale metabolic model of Hyphomicrobium sp. (strain MC1): 27 reactions and 34 genes.
The model assigns no subsystems; reactions are grouped by the KEGG pathway of their KEGG reaction, so a group may be only a fragment of its pathway. Arrows are two-way because the pipeline did not curate directions.

reaction | equation | compartment | EC | gene rule | PMID
CDP-diacylglycerol:L-serine 3-phosphatidyltransferase | H(+) + CMP + 3-sn-phosphatidyl-L-serine ⇌ a CDP-diacylglycerol + L-serine | intracellular | 2.7.8.8 | HYPMC_3883 or MetaCyc_GJ7O_3891_MONOMER | -
CTP:phosphatidate cytidyltransferase | H(+) + diphosphate(3-) + a CDP-diacylglycerol ⇌ H(+) + a 1,2-diacylglycerol-3-phosphate + CTP(3-) | intracellular | 2.7.7.41 | HYPMC_2867 or MetaCyc_GJ7O_2877_MONOMER | -
acyl-CoA:1-acyl-sn-glycerol-3-phosphate 2-O-acyltransferase | a 1,2-diacylglycerol-3-phosphate + CoA ⇌ 1-acyl-sn-glycerol 3-phosphate + acyl-CoA | intracellular | 2.3.1.51 | HYPMC_4065 or HYPMC_4776 or MetaCyc_GJ7O_1131_MONOMER | -
acyl-CoA:sn-glycerol-3-phosphate 1-O-acyltransferase | CoA + 1-acyl-sn-glycerol 3-phosphate ⇌ acyl-CoA + sn-glycerol 3-phosphate(2-) | intracellular | 2.3.1.15 | HYPMC_1129 or HYPMC_2658 or MetaCyc_GJ7O_1131_MONOMER | -
sn-Glycerol-3-phosphate:NAD+ 2-oxidoreductase | H(+) + NADH(2-) + glycerone phosphate ⇌ sn-glycerol 3-phosphate(2-) + NAD(+) | intracellular | 1.1.1.261, 1.1.1.8, 1.1.1.94 | HYPMC_4814 | -
sn-Glycerol-3-phosphate:NADP+ 2-oxidoreductase | H(+) + NADPH + glycerone phosphate ⇌ NADP(+) + sn-glycerol 3-phosphate(2-) | intracellular | 1.1.1.261, 1.1.1.94 | HYPMC_4814 or MetaCyc_GJ7O_4828_MONOMER | -
sn-Glycerol-3-phosphate:(acceptor) 2-oxidoreductase | H(+) + sn-glycerol 3-phosphate(2-) + FAD ⇌ H(+) + FADH2 + glycerone phosphate | intracellular | 1.1.5.3, 1.1.99.5 | HYPMC_4006 or HYPMC_4744 | -
CDP-diacylglycerol:sn-glycerol-3-phosphate 3-phosphatidyltransferase | H(+) + CMP + 3-(3-sn-phosphatidyl)-sn-glycerol 1-phosphate ⇌ a CDP-diacylglycerol + sn-glycerol 3-phosphate(2-) | intracellular | 2.7.8.5 | HYPMC_2991 or HYPMC_4116 or MetaCyc_GJ7O_3004_MONOMER | -
Phosphatidylglycerophosphate phosphohydrolase | H2O + 3-(3-sn-phosphatidyl)-sn-glycerol 1-phosphate ⇌ sn-glycerol 3-phosphate(2-) + phosphate | intracellular | 3.1.3.27 | - | -
ATP:1,2-diacylglycerol 3-phosphotransferase | H(+) + a 1,2-diacylglycerol-3-phosphate + ADP ⇌ ATP + 1,2-diacyl-sn-glycerol | intracellular | 2.7.1.107 | MetaCyc_GJ7O_3008_MONOMER | -
S-adenosyl-L-methionine:1,2-diacyl-sn-glycerol 3-amino-3-carboxypropyltransferase | H(+) + a diacylglycerolhomoserine + 5'-S-methyl-5'-thioadenosine ⇌ S-adenosyl-L-methionine + 1,2-diacyl-sn-glycerol | intracellular | - | HYPMC_0900 | -
CDP-choline:1,2-diacyl-sn-glycerol cholinephosphotransferase | H(+) + a 1,2-diacyl-sn-glycero-3-phosphocholine + CMP ⇌ CDP-choline(1-) + 1,2-diacyl-sn-glycerol | intracellular | 2.7.8.2 | - | -
CTP:choline-phosphate cytidylyltransferase | H(+) + choline phosphate + CTP(3-) ⇌ H(+) + diphosphate(3-) + CDP-choline(1-) | intracellular | 2.7.7.15 | - | -
S-Adenosyl-L-methionine:phosphatidyl-N-dimethylethanolamine N-methyltransferase | H(+) + a 1,2-diacyl-sn-glycero-3-phosphocholine + S-adenosyl-L-homocysteine ⇌ S-adenosyl-L-methionine + phosphatidyl-N,N-dimethylethanolamine | intracellular | 2.1.1.16, 2.1.1.71 | HYPMC_0949 or MetaCyc_GJ7O_951_MONOMER | -
S-Adenosyl-L-methionine:phosphatidyl-N-methylethanolamine N-methyltransferase | H(+) + S-adenosyl-L-homocysteine + phosphatidyl-N,N-dimethylethanolamine ⇌ S-adenosyl-L-methionine + phosphatidyl-N-methylethanolamine | intracellular | 2.1.1.16, 2.1.1.71 | HYPMC_0949 or MetaCyc_GJ7O_951_MONOMER | -
S-Adenosyl-L-methionine:phosphatidylethanolamine N-methyltransferase | H(+) + S-adenosyl-L-homocysteine + phosphatidyl-N-methylethanolamine ⇌ S-adenosyl-L-methionine + sn-glycero-3-phosphoethanolamine zwitterion | intracellular | 2.1.1.17 | HYPMC_0949 or MetaCyc_GJ7O_951_MONOMER | -
S-adenosylmethionine:diacylglycerylhomoserine N-methyltransferase (diacylglyceryl-N,N,N-trimethylhomoserine-forming) | 3 H(+) + a diacylglyceryl-N,N,N-trimethylhomoserine + 3 S-adenosyl-L-homocysteine ⇌ a diacylglycerolhomoserine + 3 S-adenosyl-L-methionine | intracellular | - | HYPMC_0899 | -
1-Acyl-sn-glycero-3-phosphoethanolamine aldehydohydrolase | H2O + 1-acyl-sn-glycero-3-phosphoethanolamine ⇌ H(+) + sn-glycero-3-phosphoethanolamine zwitterion + fatty acid anion | intracellular | 3.1.1.5 | HYPMC_0749 | -
L-2-Lysophosphatidylethanolamine aldehydohydrolase | H2O + 2-acyl-sn-glycero-3-phosphoethanolamine ⇌ sn-glycero-3-phosphoethanolamine zwitterion + fatty acid anion | intracellular | 3.1.1.5 | HYPMC_0749 | -
R02744 | H2O + 2-acylglycerophosphocholine ⇌ H(+) + L-alpha-glycerophosphocholine + fatty acid anion | intracellular | 3.1.1.5 | HYPMC_0749 or MetaCyc_GJ7O_746_MONOMER | -
1-Acyl-sn-glycero-3-phosphocholine acylhydrolase | H2O + 1-acylglycerophosphocholine ⇌ L-alpha-glycerophosphocholine + fatty acid anion | intracellular | 3.1.1.4, 3.1.1.5 | HYPMC_0749 | -
Phsophatidyl-L-serine carboxy-lyase | H(+) + 3-sn-phosphatidyl-L-serine ⇌ CO(2) + sn-glycero-3-phosphoethanolamine zwitterion | intracellular | 4.1.1.65 | HYPMC_3884 or MetaCyc_GJ7O_3892_MONOMER | -
2-Acyl-sn-glycero-3-phosphoethanolamine O-acyltransferase | 2-acyl-sn-glycero-3-phosphoethanolamine + acyl-[acyl-carrier protein] ⇌ sn-glycero-3-phosphoethanolamine zwitterion + holo-[acyl-carrier protein] | intracellular | 2.3.1.40 | HYPMC_0730 or MetaCyc_GJ7O_728_MONOMER | -
L-1-phosphatidylethanolamine:L-serine phosphatidyltransferase | ethanolamine + 3-sn-phosphatidyl-L-serine ⇌ sn-glycero-3-phosphoethanolamine zwitterion + L-serine | intracellular | 2.7.8.29 | HYPMC_3884 | -
ethanolamine ammonia-lyase (acetaldehyde-forming) | NH4(+) + acetaldehyde ⇌ ethanolamine | intracellular | 4.3.1.7 | HYPMC_0322 or HYPMC_2748 or HYPMC_2749 or MetaCyc_GJ7O_313_MONOMER or MetaCyc_GJ7O_2756_MONOMER or MetaCyc_GJ7O_2757_MONOMER | -
ATP:ethanolamine O-phosphotransferase | H(+) + phosphoethanolamine + ADP ⇌ ethanolamine + ATP | intracellular | 2.7.1.82 | MetaCyc_GJ7O_3936_MONOMER | -
ATP:choline phosphotransferase | H(+) + choline phosphate + ADP ⇌ ATP + choline | intracellular | 2.7.1.32 | MetaCyc_GJ7O_3936_MONOMER | -

Subsystem: Glycerophospholipid metabolism